# Cyanoamino acid metabolism - Gloeothece citriformis
KEGG pathway cyc00460
Organism: Gloeothece citriformis (Prokaryotes > Bacteria > Cyanobacteriota > Gloeothece)
Projected from a reference pathway through KEGG orthologs, so not all of it need apply to this organism.
Class: Metabolism > Metabolism of other amino acids

[Reactions]
  L-Asparagine => L-Aspartate. L-Asparagine + H2O <=> L-Aspartate + Ammonia (R00485, EC 3.5.1.1). Catalysed by L-asparaginase: PCC7424_1785; L-asparaginase / beta-aspartyl-peptidase: PCC7424_3544, PCC7424_5681.
  3-Cyano-L-alanine => gamma-Glutamyl-beta-cyanoalanine. 3-Cyano-L-alanine + L-Glutamate <=> gamma-Glutamyl-beta-cyanoalanine + H2O (R03970, EC 2.3.2.2). Catalysed by gamma-glutamyltranspeptidase / glutathione hydrolase: PCC7424_0910, PCC7424_3089, PCC7424_3168, PCC7424_3495.
  3-Aminopropiononitrile => gamma-Glutamyl-beta-aminopropiononitrile. 3-Aminopropiononitrile + L-Glutamate <=> gamma-Glutamyl-beta-aminopropiononitrile + H2O (R03971, EC 2.3.2.2). Catalysed by gamma-glutamyltranspeptidase / glutathione hydrolase: PCC7424_0910, PCC7424_3089, PCC7424_3168, PCC7424_3495.
  Dhurrin => (S)-4-Hydroxymandelonitrile. Dhurrin + H2O <=> (S)-4-Hydroxymandelonitrile + beta-D-Glucose (R10035, EC 3.2.1.21). Catalysed by beta-glucosidase: PCC7424_1868.
  Glycine <=> L-Serine. 5,10-Methylenetetrahydrofolate + Glycine + H2O <=> Tetrahydrofolate + L-Serine (R00945, EC 2.1.2.1). Catalysed by glycine hydroxymethyltransferase: PCC7424_4802.
  Prunasin => Mandelonitrile. Prunasin + H2O <=> Mandelonitrile + D-Glucose (R02558, EC 3.2.1.21). Catalysed by beta-glucosidase: PCC7424_1868.
  Amygdalin => Prunasin. Prunasin + D-Glucose <=> Amygdalin + H2O (R02985, EC 3.2.1.21). Catalysed by beta-glucosidase: PCC7424_1868.
  Lotaustralin => (2R)-2-Hydroxy-2-methylbutanenitrile. Lotaustralin + H2O <=> (2R)-2-Hydroxy-2-methylbutanenitrile + beta-D-Glucose (R10039, EC 3.2.1.21). Catalysed by beta-glucosidase: PCC7424_1868.
  Linamarin => Acetone cyanohydrin. Linamarin + H2O <=> Acetone cyanohydrin + beta-D-Glucose (R10040, EC 3.2.1.21). Catalysed by beta-glucosidase: PCC7424_1868.
